Organism: Streptomyces jeddahensis. Proteins placed by automatic annotation (unreviewed entries).

Sub-pathway: L-ectoine from L-aspartate 4-semialdehyde
Step 1 of 3: diaminobutyrate--2-oxoglutarate transaminase (EC 2.6.1.76). Genes: ectB (STSP_47480, A0A177HP00)
  L-2,4-diaminobutanoate + 2-oxoglutarate = L-aspartate 4-semialdehyde + L-glutamate [RHEA:11160]
Step 2 of 3: diaminobutyrate acetyltransferase (EC 2.3.1.178). Genes: ectA (STSP_47490, A0A177HMT1)
  L-2,4-diaminobutanoate + acetyl-CoA = (2S)-4-acetamido-2-aminobutanoate + CoA + H(+) [RHEA:16901]
Step 3 of 3: ectoine synthase (EC 4.2.1.108). Genes: ectC (STSP_47470, A0A177HNE4)
  (2S)-4-acetamido-2-aminobutanoate = L-ectoine + H2O [RHEA:17281]

Pathway: ectoine biosynthesis (amine and polyamine biosynthesis) in Streptomyces jeddahensis.
